EMBL GEMs Paraburkholderia sartisoli LMG 24000: Redox Metabolism
Organism: Paraburkholderia sartisoli LMG 24000
3 reactions and 3 genes.
The model file names no subsystems; reactions are grouped by the subsystem or pathway that their identifiers have in BiGG, VMH, KEGG or MetaCyc, so a group may be only a fragment of its pathway.

- Formaldehyde + H2O + NAD+ => Formate + 2 H+ + NADH in the cytosol. Aldehyde dehydrogenase  formaldehyde  NAD (EC 1.2.1.46), encoded by WP_090534572.1 or WP_090537708.1.
- NADP+ + 2 Mycothiol (reduced) <=> H+ + NADPH + Mycothiol (oxidized - dimer) in the cytosol. MYCTR, encoded by WP_090530133.1.
- Oxidized glutathione + 2 Mycothiol (reduced) <=> 2 Reduced glutathione + Mycothiol (oxidized - dimer) in the cytosol. MYCTR2, encoded by WP_090530133.1.